D-glycero-D-manno-heptose 7-phosphate biosynthesis in Vibrio proteolyticus NBRC 13287

Class: Carbohydrate biosynthesis. Proteins placed by automatic annotation (unreviewed entries).

Sub-pathway: D-glycero-alpha-D-manno-heptose 7-phosphate and D-glycero-beta-D-manno-heptose 7-phosphate from sedoheptulose 7-phosphate
Step 1 of 1: D-sedoheptulose-7-phosphate isomerase (EC 5.3.1.28). Genes: gmhA (VPR01S_10_00410, U3A2E7), gmhA (VPR01S_21_00730, U3BR43)
  2 D-sedoheptulose 7-phosphate = D-glycero-alpha-D-manno-heptose 7-phosphate + D-glycero-beta-D-manno-heptose 7-phosphate [RHEA:27489]
